A KEGG organism pathway
Organism: Paraperibacillus marinus (Prokaryotes > Bacteria > Bacilli > Paraperibacillus)
Projected from a reference pathway through KEGG orthologs, so not all of it need apply to this organism.
Only part of this genome's gene assignments is listed here.

## Reactions
Formaldehyde => Formate. Formaldehyde + NAD+ + H2O <=> Formate + NADH + H+ (R00604, EC 1.2.1.46). Catalysed by glutathione-independent formaldehyde dehydrogenase: fdhA (V1498_12380).

This pathway is Chloroalkane and chloroalkene degradation - Paraperibacillus marinus.
KEGG pathway pmaf00625
Class: Metabolism > Xenobiotics biodegradation and metabolism
